L-methionine biosynthesis via de novo pathway in Xanthomonas campestris pv. campestris str. B100

Class: Amino-acid biosynthesis. Proteins placed by automatic annotation (unreviewed entries).

Sub-pathway: L-homoserine from L-aspartate
Step 1 of 3: aspartate kinase (EC 2.7.2.4); homoserine dehydrogenase (EC 1.1.1.3). Genes: thrA (XCCB100_2087, B0RSK5)
  L-aspartate + ATP = 4-phospho-L-aspartate + ADP [RHEA:23776]
  L-homoserine + NAD(+) = L-aspartate 4-semialdehyde + NADH + H(+) [RHEA:15757]
  L-homoserine + NADP(+) = L-aspartate 4-semialdehyde + NADPH + H(+) [RHEA:15761]
Step 2 of 3: aspartate-semialdehyde dehydrogenase (EC 1.2.1.11). Genes: asd (XCCB100_1613, B0RR78)
  L-aspartate 4-semialdehyde + phosphate + NADP(+) = 4-phospho-L-aspartate + NADPH + H(+) [RHEA:24284]
Step 3 of 3: homoserine dehydrogenase (EC 1.1.1.3). Genes: hom (XCCB100_1299, B0RQB4)
  L-homoserine + NAD(+) = L-aspartate 4-semialdehyde + NADH + H(+) [RHEA:15757]
  L-homoserine + NADP(+) = L-aspartate 4-semialdehyde + NADPH + H(+) [RHEA:15761]

Sub-pathway: L-methionine from L-homocysteine (MetH route)
Step 1 of 1: methionine synthase (EC 2.1.1.13). Genes: XCCB100_2761 (B0RVQ4)
  (6S)-5-methyl-5,6,7,8-tetrahydrofolate + L-homocysteine = (6S)-5,6,7,8-tetrahydrofolate + L-methionine [RHEA:11172]

Not placed at a step:
Other members. Genes: lysC (XCCB100_1420, B0RQN5)
